Organism: Lactuca sativa
Source: MapMan bin assignment (PLAZA 5.0)

Genes assigned to this bin (1):
- Lsat_1_v5_gn_6_95741

MapMan bin: Cell cycle organisation > mitosis and meiosis > chromatin condensation > condensin II complex > component CAP-D2B
Identifier: 13.3.1.3.1
Parent bin: Cell cycle organisation > mitosis and meiosis > chromatin condensation > condensin II complex
